Protein biosynthesis > aminoacyl-tRNA synthetase activities > isoleucine-tRNA ligase
Lotus japonicus, MapMan bin assignment (MapMan store resource 543)

Identifier: 17.2.11
Parent bin: Protein biosynthesis > aminoacyl-tRNA synthetase activities

Genes assigned to this bin (2):
- lotjagi3g1v0535700
- lotjagi6g1v0249900
